Pyridoxine 5'-phosphate biosynthesis in Helicobacter equorum

Class: Cofactor biosynthesis. Proteins placed by automatic annotation (unreviewed entries).

Sub-pathway: pyridoxine 5'-phosphate from D-erythrose 4-phosphate
Step 4 of 5: 4-hydroxythreonine-4-phosphate dehydrogenase (EC 1.1.1.262). Genes: pdxA (CQA54_01700, A0A3D8IV74)
  4-(phosphooxy)-L-threonine + NAD(+) = 3-amino-2-oxopropyl phosphate + CO2 + NADH [RHEA:32275]
Step 5 of 5: pyridoxine 5'-phosphate synthase (EC 2.6.99.2). Genes: pdxJ (CQA54_01705, A0A3D8IUF2)
  3-amino-2-oxopropyl phosphate + 1-deoxy-D-xylulose 5-phosphate = pyridoxine 5'-phosphate + phosphate + 2 H2O + H(+) [RHEA:15265]
